Organism: Solanum tuberosum
Source: MapMan bin assignment (Mercator4 v7, UniTato)

Subunit alpha (1):
Soltu.DM.11G000780

Subunit beta (5):
Soltu.DM.07G009570, Soltu.DM.07G009560, Soltu.DM.10G016610, Sotub07g015150, PGSC0003DMG400027984

MapMan bin: RNA biosynthesis > RNA polymerase II-dependent transcription > transcription initiation > TFIIf basal transcription factor heterodimer
Identifier: 14.3.3.4
Parent bin: RNA biosynthesis > RNA polymerase II-dependent transcription > transcription initiation
Child terms with annotated genes: RNA biosynthesis > RNA polymerase II-dependent transcription > transcription initiation > TFIIf basal transcription factor heterodimer > subunit alpha (1); RNA biosynthesis > RNA polymerase II-dependent transcription > transcription initiation > TFIIf basal transcription factor heterodimer > subunit beta (5)
